photorespiration

Organism: Brassica rapa FPsc
Source: Brapa_fpscCyc enzyme list, placed on PMN pathways by enzyme name (computationally predicted pathway/genome database)

Reaction steps:
1. D-ribulose-1,5-bisphosphate + dioxygen => 2-phosphoglycolate + 3-phospho-D-glycerate + 2 H+ (EC 1.13.11; RXN-961)
   enzyme: D-ribulose-1,5-bisphosphate cleaving dioxygenase, encoded by Brara.B01696
2. H2O + 2-phosphoglycolate => glycolate + phosphate (EC 3.1.3.18; GPH-RXN)
   enzyme: phosphoglycolate phosphatase, encoded by Brara.D00776, Brara.I01857, Brara.I02007
3. glycolate + dioxygen => glyoxylate + hydrogen peroxide (EC 1.1.3.15; RXN-969)
   no enzyme is linked to this step in the database
4. glycine + hydroxypyruvate <=> glyoxylate + L-serine (EC 2.6.1.45; SERINE-GLYOXYLATE-AMINOTRANSFERASE-RXN)
   enzyme: serine-glyoxylate aminotransferase, encoded by Brara.I00943, Brara.C04069
5. H+ + hydroxypyruvate + NADH <=> D-glycerate + NAD+ (EC 1.1.1.29; GLYCERATE-DEHYDROGENASE-RXN)
   no enzyme is linked to this step in the database
6. D-glycerate + ATP => H+ + 3-phospho-D-glycerate + ADP (EC 2.7.1.31; GLY3KIN-RXN)
   enzyme: D-glycerate 3-kinase, encoded by Brara.B02503, Brara.G02031, Brara.G03734
7. glycine + a tetrahydrofolate + NAD+ => a 5,10-methylenetetrahydrofolate + ammonium + CO2 + NADH (EC 1.4.1.27; GCVMULTI-RXN)
   enzyme: gcv system, encoded by Brara.D02127, Brara.E00924, Brara.C01767
   follows step 4
8. L-glutamate + glyoxylate <=> 2-oxoglutarate + glycine (EC 2.6.1.4; GLYCINE-AMINOTRANSFERASE-RXN)
   enzyme: glycine transaminase, encoded by Brara.I03246, Brara.I00943, Brara.G00983, Brara.G02981, Brara.H02215, Brara.C04069
   follows step 3
9. glycine + a 5,10-methylenetetrahydrofolate + H2O <=> L-serine + a tetrahydrofolate (EC 2.1.2.1; GLYOHMETRANS-RXN)
   enzyme: 5,10-methylenetetrahydrofolate:glycine hydroxymethyltransferase, encoded by Brara.D00684, Brara.I03353, Brara.H01310, Brara.H00475, Brara.H02257, Brara.G02412, Brara.H00601, Brara.H01745, Brara.G03040, Brara.A00108, Brara.A00543
   follows step 7

Genes (27): Brara.B01696, Brara.D00776, Brara.I01857, Brara.I02007, Brara.I00943, Brara.C04069, Brara.B02503, Brara.G02031, Brara.G03734, Brara.D02127, Brara.E00924, Brara.C01767, Brara.I03246, Brara.G00983, Brara.G02981, Brara.H02215, Brara.D00684, Brara.I03353, Brara.H01310, Brara.H00475, Brara.H02257, Brara.G02412, Brara.H00601, Brara.H01745, Brara.G03040, Brara.A00108, Brara.A00543

Identifier: PWY-181
Synonyms: C2 photorespiratory carbon oxidation cycle; PCO cycle
Pathway class: Photosynthesis
Linked pathways: glycolate -> glycolate and glyoxylate degradation II; hydrogen peroxide -> superoxide radicals degradation; 3-phospho-D-glycerate -> Calvin-Benson-Bassham cycle; D-ribulose-1,5-bisphosphate -> Calvin-Benson-Bassham cycle
Evidence in the reference record: computational

Summary (from the reference record of this pathway):
General Information: Rubisco (ribulose bisphosphate carboxylase/oxygenase) is a bifunctional enzyme that catalyzes both the carboxylation and oxygenation of D-ribulose-1,5-bisphosphate (RuBP). The carboxylation process is generally known as CO2 fixation (Calvin-Benson-Bassham cycle) whereas the oxygenation process is known as photorespiration (this pathway). Oxygenation of RuBP leads to the production of one molecule of 3-phospho-D-glycerate and one of 2-phosphoglycolate. The two substrates (O2 and CO2) are competitive with regard to rubisco, so that an increase in CO2 concentration inhibits oxygenation and vice versa. Another important factor influencing the rate of oxygenation is temperature. Photorespiration is enhanced by high temperature. The reasons for this are twofold: (i) as temperatures increase the solubility of CO2 diminishes more rapidly than that of O2 and (ii) the specificity factor (Ω) of Rubisco (which represents a measure of the relative specificity of CO2 with O2) decreases with increasing temperatures between 7°C and 35°C. Under conditions of low CO2 and high O2 concentrations, RuBP is oxidized to 3-phosphoglycerate and 2-phosphoglycolate. The latter cannot be used in the Calvin-Benson-Bassham cycle and, instead, is salvaged in the photorespiration pathway. This salvage pathway involves three types of organelles: chloroplasts, peroxisomes and mitochondria. The main features of this pathway include: (i) the conversion of two-carbon molecule, 2-phosphoglycolate, into glycine; (ii) the decarboxylation of two glycines, which generates serine, CO2 and NH3; and (iii) the conversion of the three-carbon serine into 3-phosphoglycerate, which re-enters the CO2 fixation Calvin-Benson-Bassham cycle. The first step of the pathway involves the dephosphorylation of 2-phosphoglycolate, which not only recycles Pi within the chloroplast but also prevents accumulation of 2-phosphoglycolate, a potent inhibitor of triose-P isomerase (EC 5.3.1.1). In its dephosphorylated form glycolate is exported to the cytoplasm where it is oxidized in the peroxisomes to glyoxylate. The hydrogen peroxide generated during this step is detoxified by catalases (see superoxide radicals degradation; [PMID 15012254]) in the peroxisome. Glyoxylate is then converted into glycine by two different enzymes: serine:glyoxylate aminotransferase (EC 2.6.1.45) and glutamate:glyoxylate aminotransferase (EC 2.6.1.4). The actual desired outcome is the conversion of glyoxylate into hydroxypyruvate, which is the other products of serine:glyoxylate aminotransferase (glyoxylate + L-serine ↔ hydroxypyruvate + glycine). Glycine is in fact converted into serine in the mitochondrion by glycine decarboxylase where it is extremely abundant. Glycine decarboxylase has four different subunit (P, H, T and L), which catalyze the transfer of a methylene group from glycine to tetrahydropteroyl mono-L-glutamate with the concomitant release of NH3 and CO2, and production of NADH. [Note: NH3, which is an extremely valuable resource, is efficiently refixed by glutamine synthetase (EC 6.3.1.2) in the chloroplast. Moreover, the release of CO2 during the formation of serine decreases the overall efficiency of photosynthesis.] The methylene group is then transferred to another glycine molecule to form serine by a serine hydroxylmetyltransferase (EC 2.1.2.1). Back in the peroxisome, serine is used to convert glyoxylate into hydroxypyruvate via serine:glyoxylate aminotransferase (EC 2.6.1.45) as mentioned above. The last of the peroxisome steps consists in the reduction of hydroxypyruvate into D-glycerate by an NADH-dependent hydroxypyruvate reductase. Glycerate is then redirected to the chloroplast where it is phosphorylated to 3-phospho-D-glycerate and reenters the Calvin cycle. The outcome of photorespiration is loss of CO2 and energy in photosynthetic cells. The biological function of photorespiration is not clear. One possibility is that photorespiration is necessary under conditions of high light intensity and low CO2 concentration (i.e. when stomata is closed under water stress) to dissipate excess ATP and reducing power from the photosynthesis light reactions, thus to prevent damage to the photosynthetic apparatus.
